# Autoinflammation, Immune Dysregulation, and Eosinophilia

Organism: Mus musculus
Source: Rat Genome Database disease ontology annotations
Evidence codes: ISO sequence orthology

Genes annotated directly (2):
- Col9a3 (collagen, type IX, alpha 3): ISO from OMIA PMID:11024291
- Jak1 (Janus kinase 1): ISO from OMIM; ISO from ClinVar PMID:25352124

Identifier: DOID:9006876
Synonyms: AIIDE; atopic dermatitis, enteritis, colitis, and eosinophilia; JAK1-related condition
Parent terms: is a primary immunodeficiency disease; is a Eosinophilia; is a Hereditary Autoinflammatory Diseases
